L-valine biosynthesis in Peribacillus asahii

Class: Amino-acid biosynthesis. Proteins placed by automatic annotation (unreviewed entries).

Sub-pathway: L-valine from pyruvate
Step 1 of 4: acetolactate synthase (EC 2.2.1.6). Genes: D1953_08590 (A0A398B8E4), D1953_08585 (A0A398BC14)
  2 pyruvate + H(+) = (2S)-2-acetolactate + CO2 [RHEA:25249]
Step 2 of 4: ketol-acid reductoisomerase (NADP(+)) (EC 1.1.1.86); ketol-acid reductoisomerase [NAD(P)(+)] (EC 1.1.1.383). Genes: ilvC (D1953_08580, A0A398B977)
  (2R)-2,3-dihydroxy-3-methylbutanoate + NADP(+) = (2S)-2-acetolactate + NADPH + H(+) [RHEA:22068]
  (2R,3R)-2,3-dihydroxy-3-methylpentanoate + NADP(+) = (S)-2-ethyl-2-hydroxy-3-oxobutanoate + NADPH + H(+) [RHEA:13493]
Step 3 of 4: dihydroxy-acid dehydratase (EC 4.2.1.9). Genes: ilvD (D1953_00710, A0A398BFT5)
  (2R,3R)-2,3-dihydroxy-3-methylpentanoate = (S)-3-methyl-2-oxopentanoate + H2O [RHEA:27694]
  (2R)-2,3-dihydroxy-3-methylbutanoate = 3-methyl-2-oxobutanoate + H2O [RHEA:24809]
Step 4 of 4: branched-chain-amino-acid transaminase (EC 2.6.1.42). Genes: D1953_14055 (A0A398B688)
  L-leucine + 2-oxoglutarate = 4-methyl-2-oxopentanoate + L-glutamate [RHEA:18321]
  L-isoleucine + 2-oxoglutarate = (S)-3-methyl-2-oxopentanoate + L-glutamate [RHEA:24801]
  L-valine + 2-oxoglutarate = 3-methyl-2-oxobutanoate + L-glutamate [RHEA:24813]
